Organism: Nitrosospira lacus. Proteins placed by automatic annotation (unreviewed entries).

Sub-pathway: L-cysteine from L-serine
Step 1 of 2: serine O-acetyltransferase (EC 2.3.1.30). Genes: EBAPG3_013370 (A0A1W6SSD1)
  L-serine + acetyl-CoA = O-acetyl-L-serine + CoA [RHEA:24560]
Step 2 of 2: cysteine synthase (EC 2.5.1.47). Genes: EBAPG3_013365 (A0A1W6SS84), EBAPG3_014260 (A0A1W6SSP7)
  O-acetyl-L-serine + hydrogen sulfide = L-cysteine + acetate [RHEA:14829]

Pathway: L-cysteine biosynthesis (amino-acid biosynthesis) in Nitrosospira lacus.
